# Amino acid metabolism > biosynthesis > glutamate family > glutamate-derived amino acids > proline

Organism: Pisum sativum
Source: MapMan bin assignment (PLAZA 5.0)

Amino acid metabolism > biosynthesis > glutamate family > glutamate-derived amino acids > proline > main pathway (8):
- Psat3g154440
- Psat3g078000
- Psat5g040600
- Psat7g249360
- Psat7g019920
- Psat3g135680
- Psat5g224240
- Psat7g240160

Amino acid metabolism > biosynthesis > glutamate family > glutamate-derived amino acids > proline > alternative pathway (1):
- Psat7g081240

Identifier: 4.1.1.1.4
Parent bin: Amino acid metabolism > biosynthesis > glutamate family > glutamate-derived amino acids
Child terms with annotated genes: Amino acid metabolism > biosynthesis > glutamate family > glutamate-derived amino acids > proline > main pathway (8); Amino acid metabolism > biosynthesis > glutamate family > glutamate-derived amino acids > proline > alternative pathway (1)
